RNA polymerase - Sulfurimonas sediminis
KEGG pathway ssei03020
Organism: Sulfurimonas sediminis (Prokaryotes > Bacteria > Campylobacterota > Sulfurimonas)
Genes are placed on KEGG's reference pathway by orthology. The organism may not use every step.
Class: Genetic Information Processing > Transcription

## Genes
rpoB (FJR45_01910): DNA-directed RNA polymerase subunit beta [K03043; EC 2.7.7.6]
rpoC (FJR45_01915): DNA-directed RNA polymerase subunit beta' [K03046; EC 2.7.7.6]
FJR45_01705: DNA-directed RNA polymerase subunit alpha [K03040; EC 2.7.7.6]
FJR45_08835: DNA-directed RNA polymerase subunit omega [K03060; EC 2.7.7.6]
